Fanconi anemia pathway - Chlorella variabilis
KEGG pathway cvr03460
Organism: Chlorella variabilis (Eukaryotes > Plants > Green algae > Trebouxiophyceae)
Genes are placed on KEGG's reference pathway by orthology. The organism may not use every step.
Class: Genetic Information Processing > Replication and repair

[Interactions and regulation (reference wiring, genes placed by orthology)]
- CHLNCDRAFT_139436 [WDR48] inhibits CHLNCDRAFT_19195 [FANCL].
- The complex of CHLNCDRAFT_19195 [FANCL] + CHLNCDRAFT_13870 [UBE2T] ubiquitinates CHLNCDRAFT_144181 [FANCI] and CHLNCDRAFT_57924 [FANCD2].
- CHLNCDRAFT_57924 [FANCD2] activates CHLNCDRAFT_137359 [FAN1].
- The complex of CHLNCDRAFT_36987 [BLM] + CHLNCDRAFT_27302 [TOP3]/CHLNCDRAFT_53167 [TOP3] binds CHLNCDRAFT_30347 [RFA1] group (CHLNCDRAFT_30347 [RFA1], CHLNCDRAFT_59111 [RFA1], CHLNCDRAFT_140549 [RFA2], CHLNCDRAFT_140465 [RPA3]).

[Genes]
- CHLNCDRAFT_58612: hypothetical protein [K11137]
- CHLNCDRAFT_19195: hypothetical protein [K10606; EC 2.3.2.27]
- CHLNCDRAFT_139436: hypothetical protein [K15361]
- CHLNCDRAFT_13870: hypothetical protein [K13960; EC 2.3.2.23]
- CHLNCDRAFT_144181: hypothetical protein [K10895]
- CHLNCDRAFT_57924: hypothetical protein [K10891]
- CHLNCDRAFT_57565: hypothetical protein [K15362; EC 5.6.2.3]
- CHLNCDRAFT_137359: hypothetical protein [K15363; EC 3.1.21.-, 3.1.4.1]
- CHLNCDRAFT_140600: hypothetical protein [K03515; EC 2.7.7.-]
- CHLNCDRAFT_6685: hypothetical protein [K02350; EC 2.7.7.7]
- CHLNCDRAFT_139920: hypothetical protein [K03509; EC 2.7.7.7]
- CHLNCDRAFT_140443: hypothetical protein [K03511; EC 2.7.7.7]
- CHLNCDRAFT_27302: hypothetical protein [K03165; EC 5.6.2.1]
- CHLNCDRAFT_53167: hypothetical protein [K03165; EC 5.6.2.1]
- CHLNCDRAFT_36987: hypothetical protein [K10901; EC 5.6.2.4]
- CHLNCDRAFT_30347: hypothetical protein [K07466]
- CHLNCDRAFT_59111: hypothetical protein [K07466]
- CHLNCDRAFT_140549: hypothetical protein [K10739]
- CHLNCDRAFT_140465: hypothetical protein [K10740]
- CHLNCDRAFT_135296: hypothetical protein [K08991; EC 3.1.22.-]
- CHLNCDRAFT_134272: hypothetical protein [K10848; EC 3.1.-.-]
- CHLNCDRAFT_19196: hypothetical protein [K10849]
- CHLNCDRAFT_26241: hypothetical protein [K15078; EC 3.6.1.-]
- CHLNCDRAFT_138846: hypothetical protein
- CHLNCDRAFT_144716: hypothetical protein
